Target: Tspan7
Organism: Rattus norvegicus (translated from human by orthology)
Evidence: text mining, prediction, high-throughput screens or automatic expansion of pathway diagrams; not curated as such by hand
Identifier: A0A9K3Y7X8

Text-mined or predicted regulation:
- Runx1 regulates transcription of Tspan7 [PAZAR, DoRothEA confidence D; PMID 20019798]
- Transcription factors without a cited paper, each regulates transcription of Tspan7: A0A8I5ZMQ8, Fos, Foxa1, Gata3, Hnf4a, Tfap2c [PAZAR, DoRothEA confidence D]; Tal1 [ARACNe-GTEx, ReMap, DoRothEA confidence C]; Zfp644 [ReMap, DoRothEA confidence D]